DNA damage response > homologous recombination repair (HR) > Smc5-Smc6 complex > NSE5-NSE6 subcomplex
Physcomitrium patens, MapMan bin assignment (MapMan store resource 542)

Identifier: 14.3.4.3
Parent bin: DNA damage response > homologous recombination repair (HR) > Smc5-Smc6 complex
Child terms with annotated genes: DNA damage response > homologous recombination repair (HR) > Smc5-Smc6 complex > NSE5-NSE6 subcomplex > component NSE5 (1); DNA damage response > homologous recombination repair (HR) > Smc5-Smc6 complex > NSE5-NSE6 subcomplex > component NSE6/SNI1 (1)

DNA damage response > homologous recombination repair (HR) > Smc5-Smc6 complex > NSE5-NSE6 subcomplex > component NSE5 (1):
pp3c4_7040v3.1

DNA damage response > homologous recombination repair (HR) > Smc5-Smc6 complex > NSE5-NSE6 subcomplex > component NSE6/SNI1 (1):
pp3c13_1090v3.1
